Organism: Thauera aminoaromatica. Proteins placed by automatic annotation (unreviewed entries).

Sub-pathway: L-methionine from S-methyl-5-thio-alpha-D-ribose 1-phosphate
Step 1 of 6: S-methyl-5-thioribose-1-phosphate isomerase (EC 5.3.1.23). Genes: mtnA (Tmz1t_3292, C4KC06)
  5-(methylsulfanyl)-alpha-D-ribose 1-phosphate = 5-(methylsulfanyl)-D-ribulose 1-phosphate [RHEA:19989]

Pathway: L-methionine biosynthesis via salvage pathway (amino-acid biosynthesis) in Thauera aminoaromatica.
